Vitamins and Cofactor Biosynthesis in Pseudonocardia dioxanivorans CB1190
Subsystem of EMBL GEMs Pseudonocardia dioxanivorans CB1190, a genome-scale metabolic model of Pseudonocardia dioxanivorans CB1190. It holds 7 reactions and 6 genes.
The model file names no subsystems; reactions are grouped by the subsystem or pathway that their identifiers have in BiGG, VMH, KEGG or MetaCyc, so a group may be only a fragment of its pathway.

1. Acyl Carrier Protein Synthase, EC 3.6.1.-
   CoA + H2O → 2 H+ + Pantetheine 4'-phosphate + Adenosine 3',5'-bisphosphate  (cytosol)
   Genes: WP_013678482.1

2. Hydroxymethylpyrimidine kinase (CTP)
   4-Amino-5-hydroxymethyl-2-methylpyrimidine + CTP → 4-Amino-2-methyl-5-phosphomethylpyrimidine + CDP + H+  (cytosol)
   Genes: WP_083845319.1

3. Hydroxymethylpyrimidine kinase (UTP)
   4-Amino-5-hydroxymethyl-2-methylpyrimidine + UTP → 4-Amino-2-methyl-5-phosphomethylpyrimidine + H+ + UDP  (cytosol)
   Genes: WP_083845319.1

4. Hydroxymethylpyrimidine kinase (GTP)
   4-Amino-5-hydroxymethyl-2-methylpyrimidine + GTP → 4-Amino-2-methyl-5-phosphomethylpyrimidine + GDP + H+  (cytosol)
   Genes: WP_083845319.1

5. 2C-methyl-D-erythritol 2,4 cyclodiphosphate dehydratase
   2-C-methyl-D-erythritol 2,4-cyclodiphosphate + H+ + Ferredoxin (reduced form 4:2) → 1-hydroxy-2-methyl-2-(E)-butenyl 4-diphosphate + H2O + Ferredoxin (oxidized form 4:2)  (cytosol)
   Genes: WP_049803743.1

6. 5,10-methylenetetrahydrofolate reductase (FADH2), EC 1.7.99.5
   FADH2 + H+ + 5,10-Methylenetetrahydrofolate → 5-Methyltetrahydrofolate + FAD  (cytosol)
   Genes: WP_013674260.1 or WP_013674263.1

7. Phosphopantothenate-cysteine ligase, EC 6.3.2.5
   D-4'-Phosphopantothenate + CTP + L-Cysteine → N-((R)-4-Phosphopantothenoyl)-L-cysteine + CDP + H+ + Phosphate  (cytosol)
   Genes: WP_041761525.1

Genes: WP_013678482.1, WP_083845319.1, WP_049803743.1, WP_013674260.1, WP_013674263.1, WP_041761525.1